L-isoleucine biosynthesis in Collybiopsis luxurians FD-317 M1

Class: Amino-acid biosynthesis. Proteins placed by automatic annotation (unreviewed entries).

Sub-pathway: L-isoleucine from 2-oxobutanoate
Step 1 of 4: acetolactate synthase (EC 2.2.1.6). Genes: GYMLUDRAFT_225631 (A0A0D0BAX7), GYMLUDRAFT_244036 (A0A0D0CPR3)
  2 pyruvate + H(+) = (2S)-2-acetolactate + CO2 [RHEA:25249]
Step 2 of 4: ketol-acid reductoisomerase (NADP(+)) (EC 1.1.1.86); ketol-acid reductoisomerase [NAD(P)(+)] (EC 1.1.1.383). Genes: GYMLUDRAFT_42048 (A0A0D0BFG4)
  (2R)-2,3-dihydroxy-3-methylbutanoate + NADP(+) = (2S)-2-acetolactate + NADPH + H(+) [RHEA:22068]
  (2R,3R)-2,3-dihydroxy-3-methylpentanoate + NADP(+) = (S)-2-ethyl-2-hydroxy-3-oxobutanoate + NADPH + H(+) [RHEA:13493]
Step 3 of 4: dihydroxy-acid dehydratase (EC 4.2.1.9). Genes: GYMLUDRAFT_208278 (A0A0D0BCC8)
  (2R)-2,3-dihydroxy-3-methylbutanoate = 3-methyl-2-oxobutanoate + H2O [RHEA:24809]
  (2R,3R)-2,3-dihydroxy-3-methylpentanoate = (S)-3-methyl-2-oxopentanoate + H2O [RHEA:27694]
